Organism: Marinilabilia salmonicolor. Proteins placed by automatic annotation (unreviewed entries).

Sub-pathway: L-homocysteine from S-adenosyl-L-homocysteine
Step 1 of 1: adenosylhomocysteinase (EC 3.13.2.1). Genes: ahcY (DFO77_10149, A0A2T0XQU4)
  S-adenosyl-L-homocysteine + H2O = L-homocysteine + adenosine [RHEA:21708]

Pathway: L-homocysteine biosynthesis (amino-acid biosynthesis) in Marinilabilia salmonicolor.
